EMBL GEMs Pedobacter nyackensis DSM 19625: Alternate Carbon Metabolism
Organism: Pedobacter nyackensis DSM 19625
86 reactions and 85 genes.
The model file names no subsystems; reactions are grouped by the subsystem or pathway that their identifiers have in BiGG, VMH, KEGG or MetaCyc, so a group may be only a fragment of its pathway.

reaction | equation | compartment | EC | gene rule | PMID
5-dehydro-D-gluconate reductase | 5-Dehydro-D-gluconate + H+ + Nicotinamide adenine dinucleotide phosphate - reduced <=> D-Gluconate + Nicotinamide adenine dinucleotide phosphate | cytosol | 1.1.1.69 | WP_084292539.1 | -
Arabinose-5-phosphate isomerase | D-Ribulose 5-phosphate <=> D-Arabinose 5-phosphate | cytosol | 5.3.1.13 | WP_084289825.1 | -
Acetate-CoA ligase (ADP-forming) | ATP + Coenzyme A + Propionate (n-C3:0) => ADP + Phosphate + Propanoyl-CoA | cytosol | 6.2.1.13 | WP_084289436.1 | -
Pyruvate synthase | 2-Oxobutanoate + Coenzyme A + Ferredoxin (oxidized form 4:2) <=> CO2 + H+ + Propanoyl-CoA + Ferredoxin (reduced form 4:2) | cytosol | - | - | -
Butyraldehyde:ferredoxin oxidoreductase | Butanal + H2O + Ferredoxin (oxidized form 4:2) <=> Butyrate (n-C4:0) + 3 H+ + Ferredoxin (reduced form 4:2) | cytosol | - | - | -
3-methyl-2-oxopentanoate dehydrogenase (ferredoxin) | (S)-3-Methyl-2-oxopentanoate + Coenzyme A + Ferredoxin (oxidized form 4:2) <=> CO2 + H+ + 2-Methylbutanoyl-CoA + Ferredoxin (reduced form 4:2) | cytosol | - | - | -
N-acetylmuramate 6-phosphate hydrolase | N-acetylmuramate 6-phosphate + H2O => N-Acetyl-D-glucosamine 6-phosphate + D-Lactate | cytosol | 4.2.1.126 | WP_084288946.1 | -
N-acetylglucosamine-6-phosphate deacetylase | N-Acetyl-D-glucosamine 6-phosphate + H2O => Acetate + D-Glucosamine 6-phosphate | cytosol | 3.5.1.25 | WP_084288517.1 or WP_084291701.1 or WP_084291860.1 | -
Glucosamine-6-phosphate deaminase | D-Glucosamine 6-phosphate + H2O => D-Fructose 6-phosphate + Ammonium | cytosol | 3.5.99.6 | WP_084290747.1 or WP_084291744.1 | -
N-acetylmannosamine 6-phosphate epimerase | N-Acetyl-D-mannosamine 6-phosphate <=> N-Acetyl-D-glucosamine 6-phosphate | cytosol | 5.1.3.9 | - | -
N-Acetylneuraminate lyase | N-Acetylneuraminate => N-Acetyl-D-mannosamine + Pyruvate | cytosol | 4.1.3.3 | WP_084288870.1 | -
N-acetyl-D-mannosamine kinase | N-Acetyl-D-mannosamine + ATP => N-Acetyl-D-mannosamine 6-phosphate + ADP + H+ | cytosol | 2.7.1.60 | WP_084291668.1 | -
Alcohol dehydrogenase (methanol) | Methanol + Nicotinamide adenine dinucleotide <=> Formaldehyde + H+ + Nicotinamide adenine dinucleotide - reduced | cytosol | 1.1.1.244 | WP_084290750.1 | -
Alcohol dehydrogenase (glycerol) | D-Glyceraldehyde + H+ + Nicotinamide adenine dinucleotide - reduced <=> Glycerol + Nicotinamide adenine dinucleotide | cytosol | 1.1.1.72 | WP_084290750.1 | -
Glycerol kinase | ATP + Glycerol => ADP + Glycerol 3-phosphate + H+ | cytosol | 2.7.1.30 | WP_084288722.1 or WP_084289256.1 | -
Glycerol-3-phosphate dehydrogenase (NADP) | Glycerol 3-phosphate + Nicotinamide adenine dinucleotide phosphate <=> Dihydroxyacetone phosphate + H+ + Nicotinamide adenine dinucleotide phosphate - reduced | cytosol | 1.1.1.94 | WP_084287483.1 | -
Alkaline phosphatase | Dihydroxyacetone phosphate + H2O => Dihydroxyacetone + Phosphate | cytosol | 3.1.3.2 | WP_084289479.1 or WP_084290727.1 | -
Rhamnulose-1-phosphate aldolase | L-Rhamnulose 1-phosphate <=> Dihydroxyacetone phosphate + L-Lactaldehyde | cytosol | 4.1.2.19 | WP_084289105.1 | -
Tagatose-bisphosphate aldolase | D-Tagatose 1,6-biphosphate <=> Dihydroxyacetone phosphate + Glyceraldehyde 3-phosphate | cytosol | 4.1.2.40 | - | -
Lactaldehyde dehydrogenase | H2O + L-Lactaldehyde + Nicotinamide adenine dinucleotide => 2 H+ + L-Lactate + Nicotinamide adenine dinucleotide - reduced | cytosol | 1.2.1.22 | WP_084288656.1 or WP_084290751.1 | -
Lacaldehyde reductase (S-propane-1,2-diol forming) | H+ + L-Lactaldehyde + Nicotinamide adenine dinucleotide - reduced <=> (S)-Propane-1,2-diol + Nicotinamide adenine dinucleotide | cytosol | 1.1.1.77 | WP_084288656.1 or WP_084290750.1 | -
Alcohol dehydrogenase (butanol) | Nicotinamide adenine dinucleotide + Butanol <=> Butanal + H+ + Nicotinamide adenine dinucleotide - reduced | cytosol | 1.1.1, 1.1.1.- | WP_084290750.1 | -
Aldehyde dehydrogenase (butanal, NAD) | Butanal + H2O + Nicotinamide adenine dinucleotide => Butyrate (n-C4:0) + 2 H+ + Nicotinamide adenine dinucleotide - reduced | cytosol | - | WP_084288656.1 | -
Aldehyde dehydrogenase (acetaldehyde, NAD) | Acetaldehyde + H2O + Nicotinamide adenine dinucleotide => Acetate + 2 H+ + Nicotinamide adenine dinucleotide - reduced | cytosol | 1.2.1.5 | WP_084286969.1 or WP_084288656.1 or WP_084290456.1 or WP_084290751.1 or WP_084292522.1 or (WP_084288656.1 and WP_084290751.1) | -
Altronate hydrolase | D-Altronate => 2-Dehydro-3-deoxy-D-gluconate + H2O | cytosol | 4.2.1.7 | WP_084292384.1 | -
2-dehydro-3-deoxygluconokinase | 2-Dehydro-3-deoxy-D-gluconate + ATP => 2-Dehydro-3-deoxy-D-gluconate 6-phosphate + ADP + H+ | cytosol | 2.7.1.45 | WP_084292537.1 | -
L-fucose isomerase | D Arabinose <=> D-Ribulose | cytosol | 5.3.1.3 | WP_084290196.1 | -
L-arabinose isomerase | L-Arabinose <=> L-Ribulose | cytosol | 5.3.1.4 | WP_084290614.1 | -
L-ribulokinase (L-ribulose) | ATP + L-Ribulose => ADP + H+ + L-Ribulose 5-phosphate | cytosol | 2.7.1.16 | WP_084289589.1 | -
L-ribulose-phosphate 4-epimerase | L-Ribulose 5-phosphate <=> D-Xylulose 5-phosphate | cytosol | 5.1.3.4 | WP_084290616.1 | -
3,5-cyclic-nucleotide phosphodiesterase | H2O + Cyclic diguanosine monophosphate => H+ + 5-Phosphoguanylyl(3->5)guanosine | cytosol | - | WP_084287391.1 or WP_084290883.1 or WP_084291387.1 or WP_084291395.1 or WP_084292117.1 | -
Cytidine hydrolase | Cytidine + H2O => Cytosine + D-Ribose | cytosol | 3.2.2.8 | - | -
Ribokinase | ATP + D-Ribose => ADP + H+ + Alpha-D-Ribose 5-phosphate | cytosol | 2.7.1.15 | WP_084289511.1 | -
Deoxyribokinase | ATP + Deoxyribose => 2-Deoxy-D-ribose 5-phosphate + ADP + H+ | cytosol | 2.7.1.15 | WP_084289511.1 | -
Phosphopentomutase 2 (deoxyribose) | 2-Deoxy-D-ribose 1-phosphate <=> 2-Deoxy-D-ribose 5-phosphate | cytosol | 5.4.2.7 | - | -
Beta-fructofuranosidase | H2O + Sucrose 6-phosphate => D-Fructose + D-Glucose 6-phosphate | cytosol | 3.2.1.26 | - | -
Hexokinase (D-fructose:ATP) | ATP + D-Fructose => ADP + D-Fructose 6-phosphate + H+ | cytosol | 2.7.1.4 | WP_084291896.1 | -
Xylose isomerase | D-Glucose <=> D-Fructose | cytosol | 5.3.1.5 | WP_084291853.1 | -
Phosphoglucomutase | D-Glucose 1-phosphate <=> D-Glucose 6-phosphate | cytosol | 5.4.2.5 | WP_084286645.1 or WP_084291811.1 | -
Formyl-CoA Transferase | Formyl-CoA + Oxalate <=> Formate + Oxalyl-CoA | cytosol | 2.8.3.16 | WP_084290582.1 | -
D-galactose 1-phosphatase | Alpha-D-Galactose 1-phosphate + H2O => D-Galactose + Phosphate | periplasm | 3.1.3.94 | WP_084290048.1 | -
Galactarate dehydratase | D-Galactarate => 5-Dehydro-4-deoxy-D-glucarate + H2O | cytosol | 4.2.1.42 | WP_084290844.1 | -
5-dehydro-4-deoxyglucarate aldolase | 5-Dehydro-4-deoxy-D-glucarate => 2-Hydroxy-3-oxopropanoate + Pyruvate | cytosol | 4.1.2.20 | - | -
Hydroxypyruvate isomerase | Hydroxypyruvate <=> 2-Hydroxy-3-oxopropanoate | cytosol | 5.3.1.22 | WP_084289053.1 or WP_084292423.1 | -
Tartronate semialdehyde reductase | 2-Hydroxy-3-oxopropanoate + H+ + Nicotinamide adenine dinucleotide - reduced <=> (R)-Glycerate + Nicotinamide adenine dinucleotide | cytosol | 1.1.1.60 | WP_084291346.1 | -
L-galactonate oxidoreductase | L-Galactonate + Nicotinamide adenine dinucleotide => H+ + Nicotinamide adenine dinucleotide - reduced + D-Tagaturonate | cytosol | 1.1.1. | WP_084290610.1 | -
Glucuronate isomerase (D-galacturonate) | D-Galacturonate <=> D-Tagaturonate | cytosol | 5.3.1.12 | WP_084292382.1 | -
Tagaturonate reductase | D-Altronate + Nicotinamide adenine dinucleotide <=> H+ + Nicotinamide adenine dinucleotide - reduced + D-Tagaturonate | cytosol | 1.1.1.58 | WP_084292386.1 | -
A-galactosidase (melibiose) | H2O + Melibiose => D-Galactose + D-Glucose | cytosol | 3.2.1.22 | WP_084289295.1 or WP_084290464.1 or WP_084291705.1 | -
Galactokinase | ATP + D-Galactose <=> ADP + Alpha-D-Galactose 1-phosphate + H+ | cytosol | 2.7.1.6 | WP_084289706.1 | -
Glucarate dehydratase | D-Glucarate => 5-Dehydro-4-deoxy-D-glucarate + H2O | cytosol | 4.2.1.40 | WP_084291192.1 | -
Glucuronate isomerase (D-glucuronate) | D-Glucuronate <=> D-Fructuronate | cytosol | 5.3.1.12 | WP_084292382.1 | -
Mannonate oxidoreductase | D-Mannonate + Nicotinamide adenine dinucleotide <=> D-Fructuronate + H+ + Nicotinamide adenine dinucleotide - reduced | cytosol | 1.1.1.57 | - | -
Hexokinase (D-mannose:ATP) | ATP + D-Mannose => ADP + H+ + D-Mannose 6-phosphate | cytosol | 2.7.1.7 | - | -
Phosphomannomutase | D-Mannose 1-phosphate <=> D-Mannose 6-phosphate | cytosol | 5.4.2.8 | WP_084287074.1 or WP_084291274.1 | -
Hydroxypyruvate reductase (NADH) | H+ + Hydroxypyruvate + Nicotinamide adenine dinucleotide - reduced => (R)-Glycerate + Nicotinamide adenine dinucleotide | cytosol | 1.1.1.81 | WP_084288555.1 or WP_084288927.1 or WP_084289724.1 | -
Ketoinositol reductase | Myo-Inositol + Nicotinamide adenine dinucleotide phosphate <=> H+ + Nicotinamide adenine dinucleotide phosphate - reduced + 2-Inosose | cytosol | - | WP_084290668.1 or WP_084291690.1 | -
B-galactosidase | H2O + Lactose => D-Galactose + D-Glucose | cytosol | 3.2.1.23 | WP_084288086.1 or WP_084289065.1 or WP_084289574.1 or WP_084290632.1 | -
B-galactosidase | H2O + Lactose => D-Galactose + D-Glucose | periplasm | 3.2.1.23 | WP_084289065.1 | -
Lyxose isomerase | L-Lyxose => L-Xylulose | cytosol | 5.3.1.- | - | -
L-xylulokinase | ATP + L-Xylulose => ADP + H+ + L-Xylulose 5-phosphate | cytosol | 2.7.1.53 | WP_084289589.1 | -
L-xylulose 5-phosphate 3-epimerase | L-Xylulose 5-phosphate => L-Ribulose 5-phosphate | cytosol | 5.1.3.22 | WP_084290616.1 | -
Maltodextrin glucosidase (maltoheptaose) | H2O + Maltoheptaose => D-Glucose + Maltohexaose | cytosol | 3.2.1.20 | WP_084290464.1 | -
Maltodextrin glucosidase (maltohexaose) | H2O + Maltohexaose => D-Glucose + Maltopentaose | cytosol | 3.2.1.20 | WP_084290464.1 | -
Maltodextrin glucosidase (maltopentaose) | H2O + Maltopentaose => D-Glucose + Maltotetraose | cytosol | 3.2.1.74 | WP_084290464.1 | -
Maltodextrin glucosidase (maltotetraose) | H2O + Maltotetraose => D-Glucose + Maltotriose | cytosol | - | WP_084290464.1 | -
Maltodextrin glucosidase (maltotriose) | H2O + Maltotriose => D-Glucose + Maltose | cytosol | 3.2.1.20 | WP_084290464.1 | -
Maltose trehalose isomerase | Trehalose <=> Maltose | cytosol | 5.4.99.16 | WP_084287607.1 | -
Methylmalonyl-CoA mutase | Succinyl-CoA => (S)-Methylmalonyl-CoA | cytosol | - | WP_084286622.1 | -
Methylmalonyl-CoA decarboxylase | H+ + (S)-Methylmalonyl-CoA => CO2 + Propanoyl-CoA | cytosol | 4.1.1.9 | - | -
Methylmalonyl-CoA epimerase | (R)-Methylmalonyl-CoA <=> (S)-Methylmalonyl-CoA | cytosol | 5.1.99.1 | WP_084292321.1 | -
Methylmalonyl-CoA mutase | Succinyl-CoA => (R)-Methylmalonyl-CoA | cytosol | 5.4.99.2 | WP_084286622.1 or WP_084289200.1 or (WP_084288677.1 and WP_084289093.1) | -
D-mannonate hydrolyase | D-Mannonate => 2-Dehydro-3-deoxy-D-gluconate + H2O | cytosol | 4.2.1.8 | WP_084292541.1 | -
Phosphofructokinase | ATP + D-Tagatose 6-phosphate => ADP + H+ + D-Tagatose 1,6-biphosphate | cytosol | 2.7.1.56 | WP_084287419.1 or WP_084288611.1 or WP_084289975.1 | -
Phosphoglycolate phosphatase | 2-Phosphoglycolate + H2O => Glycolate + Phosphate | cytosol | 3.1.3.18 | WP_084291811.1 | -
L-rhamnose isomerase | L-Rhamnose <=> L-Rhamnulose | cytosol | 5.3.1.14 | WP_084288885.1 | -
Rhamnulokinase | ATP + L-Rhamnulose => ADP + H+ + L-Rhamnulose 1-phosphate | cytosol | 2.7.1.5 | WP_084289105.1 | -
Sucrose hydrolyzing enzyme | H2O + Sucrose => D-Fructose + D-Glucose | cytosol | 3.2.1.48 | - | -
Trehalose-6-phosphate hydrolase | H2O + Alpha,alpha'-Trehalose 6-phosphate => D-Glucose 6-phosphate + D-Glucose | cytosol | 3.2.1.93 | WP_084287598.1 | -
UDPglucose 4-epimerase | UDPglucose <=> UDPgalactose | cytosol | 5.1.3.2 | WP_084288840.1 or WP_084288863.1 or WP_084289087.1 or WP_084289653.1 or WP_084291575.1 | -
Xylose isomerase | D-Xylose <=> D-Xylulose | cytosol | 5.3.1.5 | WP_084291853.1 | -
Xylulokinase | ATP + D-Xylulose => ADP + H+ + D-Xylulose 5-phosphate | cytosol | 2.7.1.17 | WP_084289589.1 or WP_084291852.1 | -
Gamma-glutamyl-gamma aminobutyric acid dehydrogenase | Gamma-glutamyl-gamma-butyraldehyde + H2O + Nicotinamide adenine dinucleotide phosphate <=> Gamma-glutamyl-gamma aminobutyric acid + 2 H+ + Nicotinamide adenine dinucleotide phosphate - reduced | cytosol | 1.2.1.- | WP_084290751.1 | -
Gamma-glutamyl-gamma-aminobutyric acid hydrolase | Gamma-glutamyl-gamma aminobutyric acid + H2O => 4-Aminobutanoate + L-Glutamate | cytosol | 3.5.1.94 | WP_084290865.1 | -
Gamma glutamyl putrescine synthase | ATP + L-Glutamate + Putrescine => ADP + Gamma-glutamyl-putrescine + H+ + Phosphate | cytosol | 6.3.1.11 | - | -
Gamma glutamyl putrescine oxidase | Gamma-glutamyl-putrescine + H2O + O2 => Gamma-glutamyl-gamma-butyraldehyde + Hydrogen peroxide + Ammonium | cytosol | - | WP_084286876.1 or WP_084288703.1 | -